Linear furanocoumarin biosynthesis

Organism: Oryza longistaminata
Source: Plant Reactome R-OLO-1119353; GO: coumarin biosynthetic process (GO:0009805)

Inferred computationally, by protein orthology, from the curated rice pathway; names of forms and residue numbers follow that pathway's proteins.

Part of: Secondary metabolism

Steps:

1. umbelliferone+dimethylallyl-PP->demethylsuberosin+diphosphate
Inputs: umbelliferone + DMAPP
Outputs: demethylsuberosin + PPi
Takes place in: cytosol
Catalyst: Prenyltransferase, prenyltransferase activity (EC 2.5.1)
Where:
  DMAPP = prenyl diphosphate
  Prenyltransferase = any of KN538893.1_FG039, KN539670.1_FG004, AMDW01030575.1_FG001, KN538733.1_FG005

Members (4): AMDW01030575.1_FG001, KN538733.1_FG005, KN538893.1_FG039, KN539670.1_FG004